Betaine biosynthesis via choline pathway in Roseivivax marinus

Class: Amine and polyamine biosynthesis. Proteins placed by automatic annotation (unreviewed entries).

Sub-pathway: betaine aldehyde from choline (cytochrome c reductase route)
Step 1 of 1: choline dehydrogenase (EC 1.1.99.1). Genes: ATO8_11259 (W4HIM2)
  choline + A = betaine aldehyde + AH2 [RHEA:17433]

Sub-pathway: betaine from betaine aldehyde
Step 1 of 1: betaine-aldehyde dehydrogenase (EC 1.2.1.8). Genes: betB (ATO8_11264, W4HJJ3)
  betaine aldehyde + NAD(+) + H2O = glycine betaine + NADH + 2 H(+) [RHEA:15305]

Not placed at a step:
Other members. Genes: betI (ATO8_02110, W4HQF6)
